One subsystem of EMBL GEMs Pseudovibrio ascidiaceicola DSM 16392, a genome-scale metabolic model of Pseudovibrio ascidiaceicola DSM 16392: 139 reactions and 129 genes.
The model file names no subsystems; reactions are grouped by the subsystem or pathway that their identifiers have in BiGG, VMH, KEGG or MetaCyc, so a group may be only a fragment of its pathway.

1. 4-amino-4-deoxychorismate synthase, EC 2.6.1.85
   Chorismate + L-Glutamine → 4-amino-4-deoxychorismate + L-Glutamate  (cytosol)
   Genes: WP_093519045.1

2. 4-aminobenzoate synthase, EC 4.1.3.38
   4-amino-4-deoxychorismate → 4-Aminobenzoate + H+ + Pyruvate  (cytosol)
   Genes: WP_093519045.1 or WP_093520494.1

3. Dihydropteroate synthase, EC 2.5.1.15
   4-Aminobenzoate + 6-hydroxymethyl-dihydropterin pyrophosphate → Dihydropteroate + Diphosphate  (cytosol)
   Genes: WP_093515996.1

4. Dihydrofolate synthase, EC 6.3.2.17
   ATP + Dihydropteroate + L-Glutamate → ADP + 7,8-Dihydrofolate + H+ + Phosphate  (cytosol)
   Genes: WP_093516242.1

5. Dihydrofolate reductase, EC 1.5.1.3
   7,8-Dihydrofolate + H+ + Nicotinamide adenine dinucleotide phosphate - reduced ⇌ Nicotinamide adenine dinucleotide phosphate + 5,6,7,8-Tetrahydrofolate  (cytosol)
   Genes: WP_093517946.1

6. Gamma-glutamylcysteine synthetase, EC 6.3.2.2
   ATP + L-Cysteine + L-Glutamate → ADP + Gamma-L-Glutamyl-L-cysteine + H+ + Phosphate  (cytosol)
   Genes: WP_093522253.1

7. Glutathione synthetase, EC 6.3.2.3
   ATP + Gamma-L-Glutamyl-L-cysteine + Glycine → ADP + Reduced glutathione + H+ + Phosphate  (cytosol)
   Genes: WP_082830466.1

8. Formaldehyde glutathione ligase (spontaneous), EC 4.4.1.22
   Formaldehyde + Reduced glutathione ⇌ Hydroxymethylglutathione  (cytosol)
   Genes: none (spontaneous)

9. Formaldehyde dehydrogenase, EC 1.1.1, 1.1.1.284
   Hydroxymethylglutathione + Nicotinamide adenine dinucleotide ⇌ S-Formylglutathione + H+ + Nicotinamide adenine dinucleotide - reduced  (cytosol)
   Genes: WP_057461388.1

10. S-Formylglutathione hydralase, EC 3.1.2.12
   S-Formylglutathione + H2O → Formate + Reduced glutathione + H+  (cytosol)
   Genes: WP_093519339.1

11. Glutathione oxidoreductase, EC 1.8.1.7
   Oxidized glutathione + H+ + Nicotinamide adenine dinucleotide phosphate - reduced ⇌ 2 Reduced glutathione + Nicotinamide adenine dinucleotide phosphate  (cytosol)
   Genes: WP_093520593.1

12. Glutamyl-tRNA synthetase, EC 6.1.1.24
   ATP + L-Glutamate + TRNA (Glu) → AMP + L-Glutamyl-tRNA(Glu) + Diphosphate  (cytosol)
   Genes: WP_063311462.1 or WP_093520586.1

13. Glutamyl-tRNA reductase, EC 1.2.1.70
   L-Glutamyl-tRNA(Glu) + H+ + Nicotinamide adenine dinucleotide phosphate - reduced → L-Glutamate 1-semialdehyde + Nicotinamide adenine dinucleotide phosphate + TRNA (Glu)  (cytosol)

14. Glutamate-1-semialdehyde aminotransferase, EC 5.4.3.8
   L-Glutamate 1-semialdehyde ⇌ 5-Amino-4-oxopentanoate  (cytosol)

15. Porphobilinogen synthase, EC 4.2.1.24
   2 5-Amino-4-oxopentanoate → H+ + 2 H2O + Porphobilinogen  (cytosol)
   Genes: WP_093520842.1

16. Hydroxymethylbilane synthase, EC 4.3.1.8
   H2O + 4 Porphobilinogen → Hydroxymethylbilane + 4 Ammonium  (cytosol)

17. Uroporphyrinogen-III synthase, EC 4.2.1.75
   Hydroxymethylbilane → H2O + Uroporphyrinogen III  (cytosol)
   Genes: WP_093516836.1

18. Uroporphyrinogen methyltransferase, EC 2.1.1.107
   2 S-Adenosyl-L-methionine + Uroporphyrinogen III → 2 S-Adenosyl-L-homocysteine + Dihydrosirohydrochlorin + H+  (cytosol)
   Genes: WP_093516836.1 or WP_093518730.1 or WP_093523177.1

19. Sirohydrochlorin dehydrogenase (NAD), EC 1.3.1.76
   Dihydrosirohydrochlorin + Nicotinamide adenine dinucleotide → H+ + Nicotinamide adenine dinucleotide - reduced + Sirohydrochlorin  (cytosol)
   Genes: WP_093518730.1 or WP_093523177.1

20. Sirohydrochlorin ferrochelatase, EC 4.99.1.4
   Fe2+ + Sirohydrochlorin → 3 H+ + Siroheme  (cytosol)
   Genes: WP_093518730.1 or WP_093523177.1

21. Uroporphyrinogen decarboxylase (uroporphyrinogen III), EC 4.1.1.37
   4 H+ + Uroporphyrinogen III → 4 CO2 + Coproporphyrinogen III  (cytosol)
   Genes: WP_082596853.1

22. Coproporphyrinogen oxidase (O2 required), EC 1.3.3.3
   Coproporphyrinogen III + 2 H+ + O2 → 2 CO2 + 2 H2O + Protoporphyrinogen IX  (cytosol)
   Genes: WP_093516661.1 or WP_093518271.1

23. Protoporphyrinogen oxidase (aerobic), EC 1.3.3.4
   1.5 O2 + Protoporphyrinogen IX → 3 H2O + Protoporphyrin  (cytosol)
   Genes: WP_093515826.1 or WP_093516214.1 or WP_093518199.1

24. Ferrochelatase, EC 4.99.1.1
   Fe2+ + Protoporphyrin → 2 H+ + Protoheme  (cytosol)
   Genes: WP_093519994.1

25. Heme O synthase, EC 2.5.1.-
   Farnesyl diphosphate + H2O + Protoheme → Heme O + Diphosphate  (cytosol)
   Genes: WP_093517443.1

26. Protoporphyrinogen oxidase (anaerobic), EC 1.3.3.4
   3 Fumarate + Protoporphyrinogen IX → Protoporphyrin + 3 Succinate  (cytosol)
   Genes: WP_093518199.1

27. Oxygen Independent coproporphyrinogen-III oxidase, EC 1.3.99.22
   2 S-Adenosyl-L-methionine + Coproporphyrinogen III → 2 CO2 + 2 5'-Deoxyadenosine + 2 L-Methionine + Protoporphyrinogen IX  (cytosol)
   Genes: WP_093516290.1 or WP_093517178.1

28. 5'-deoxyadenosine nuclosidase
   5'-Deoxyadenosine + H2O → 5'-deoxyribose + Adenine  (cytosol)

29. O-Phospho-4-hydroxy-L-threonine:2-oxoglutarate aminotransferase, EC 2.6.1.52
   L-Glutamate + 2-Oxo-3-hydroxy-4-phosphobutanoate ⇌ 2-Oxoglutarate + O-Phospho-4-hydroxy-L-threonine  (cytosol)

30. 4-Hydroxy-L-threonine synthase, EC 4.2.3.1
   H2O + O-Phospho-4-hydroxy-L-threonine → 4-Hydroxy-L-threonine + Phosphate  (cytosol)
   Genes: WP_093517435.1

31. Pyridoxine 5'-phosphate synthase
   1-deoxy-D-xylulose 5-phosphate + Nicotinamide adenine dinucleotide + O-Phospho-4-hydroxy-L-threonine → CO2 + H+ + 2 H2O + Nicotinamide adenine dinucleotide - reduced + Pyridoxine 5'-phosphate + Phosphate  (cytosol)
   Genes: WP_093518490.1 and WP_093520484.1

32. Pyridoxine 5'-phosphate oxidase, EC 1.4.3.5
   O2 + Pyridoxine 5'-phosphate → Hydrogen peroxide + Pyridoxal 5'-phosphate  (cytosol)
   Genes: WP_063295574.1

33. D-alanine transaminase
   D-Alanine + Pyridoxal 5'-phosphate → Pyridoxamine 5'-phosphate + Pyruvate  (cytosol)
   Genes: WP_063297549.1

34. Hypothetical enyme, EC 3.1.3.74
   H2O + Pyridoxamine 5'-phosphate → Phosphate + Pyridoxamine  (cytosol)

35. Pyridoxamine kinase, EC 2.7.1.35
   ATP + Pyridoxamine → ADP + H+ + Pyridoxamine 5'-phosphate  (cytosol)
   Genes: WP_063308828.1 or WP_093519277.1

36. Pyridoxamine 5'-phosphate oxidase, EC 1.4.3.5
   H2O + O2 + Pyridoxamine 5'-phosphate → Hydrogen peroxide + Ammonium + Pyridoxal 5'-phosphate  (cytosol)
   Genes: WP_063295574.1

37. Alanine transaminase
   L-Alanine + Pyridoxal 5'-phosphate → Pyridoxamine 5'-phosphate + Pyruvate  (cytosol)
   Genes: WP_063297549.1

38. Pyridoxal 5-phosphate phosphatase, EC 3.1.3.74
   H2O + Pyridoxal 5'-phosphate → Phosphate + Pyridoxal  (cytosol)
   Genes: WP_093519277.1

39. Pyridoxal kinase, EC 2.7.1.35
   ATP + Pyridoxal → ADP + H+ + Pyridoxal 5'-phosphate  (cytosol)
   Genes: WP_063308828.1 or WP_093519277.1

40. Pyridoxine 5-phosphate phosphatase, EC 3.1.3.74
   H2O + Pyridoxine 5'-phosphate → Phosphate + Pyridoxine  (cytosol)
   Genes: WP_093519277.1

41. Pyridoxine kinase, EC 2.7.1.35
   ATP + Pyridoxine → ADP + H+ + Pyridoxine 5'-phosphate  (cytosol)
   Genes: WP_063308828.1 or WP_093519277.1

42. S-adenosylmethione:2-demethylmenaquinone methyltransferase
   2-Demethylmenaquinone 8 + S-Adenosyl-L-methionine → S-Adenosyl-L-homocysteine + H+ + Menaquinone 8  (cytosol)
   Genes: WP_063309091.1 or WP_093518897.1

43. L-aspartate oxidase
   L-Aspartate + Menaquinone 8 → H+ + Iminoaspartate + Menaquinol 8  (cytosol)
   Genes: WP_093517359.1

44. Quinolinate synthase, EC 2.5.1.72
   Dihydroxyacetone phosphate + Iminoaspartate → 2 H2O + Phosphate + Quinolinate  (cytosol)
   Genes: WP_093517357.1

45. Nicotinate-nucleotide diphosphorylase (carboxylating), EC 2.4.2.19
   2 H+ + 5-Phospho-alpha-D-ribose 1-diphosphate + Quinolinate → CO2 + Nicotinate D-ribonucleotide + Diphosphate  (cytosol)
   Genes: WP_093517361.1

46. 4-amino-2-methyl-5-phosphomethylpyrimidine synthetase
   5-amino-1-(5-phospho-D-ribosyl)imidazole + H2O → 4-Amino-2-methyl-5-phosphomethylpyrimidine + 2 Formate + 4 H+  (cytosol)
   Genes: WP_093519097.1

47. Phosphomethylpyrimidine kinase, EC 2.7.4.7
   4-Amino-2-methyl-5-phosphomethylpyrimidine + ATP → 2-Methyl-4-amino-5-hydroxymethylpyrimidine diphosphate + ADP  (cytosol)
   Genes: WP_093521212.1

48. Thiamine-phosphate diphosphorylase, EC 2.5.1.3
   2-Methyl-4-amino-5-hydroxymethylpyrimidine diphosphate + 4-Methyl-5-(2-phosphoethyl)-thiazole + H+ → Diphosphate + Thiamin monophosphate  (cytosol)
   Genes: WP_093516591.1 or WP_093519105.1 or WP_093521212.1 or WP_093523410.1

49. Thiamine-phosphate kinase, EC 2.7.4.16
   ATP + Thiamin monophosphate → ADP + Thiamine diphosphate  (cytosol)
   Genes: WP_093520854.1

50. Acidphosphatase, EC 3.1.3.2
   2 H2O + Thiamine diphosphate → H+ + 2 Phosphate + Thiamin  (cytosol)
   Genes: WP_093518171.1

51. 4-amino-2-methyl-5-phosphomethylpyrimidine synthetase
   5-amino-1-(5-phospho-D-ribosyl)imidazole + H2O + Nicotinamide adenine dinucleotide → 4-Amino-2-methyl-5-phosphomethylpyrimidine + 2 Formate + 3 H+ + Nicotinamide adenine dinucleotide - reduced  (cytosol)
   Genes: WP_093519097.1

52. L-aspartate oxidase
   L-Aspartate + Ubiquinone-8 → H+ + Iminoaspartate + Ubiquinol-8  (cytosol)
   Genes: WP_093517359.1

53. L-aspartate oxidase, EC 1.5.99
   L-Aspartate + Fumarate → H+ + Iminoaspartate + Succinate  (cytosol)
   Genes: WP_093517359.1

54. L-aspartate oxidase, EC 1.4.3.16
   L-Aspartate + O2 → H+ + Hydrogen peroxide + Iminoaspartate  (cytosol)
   Genes: WP_093517359.1

55. Biotin synthase (ala-L producing)
   L-Cysteine + Dethiobiotin → L-Alanine + Biotin + 2 H+  (cytosol)
   Genes: WP_063311141.1

56. Biotin synthase, EC 2.8.1.6
   Dethiobiotin + 2 Sulfur ⇌ Biotin + Hydrogen sulfide  (cytosol)

57. Biotin synthase, EC 2.8.1.6
   S-Adenosyl-L-methionine + Dethiobiotin + Sulfur → Biotin + 5'-Deoxyadenosine + H+ + L-Methionine  (cytosol)
   Genes: WP_063311141.1

58. Cyclic pyranopterin monophosphate synthase, EC 4.1.99.18
   GTP + H2O → Cyclic pyranopterin monophosphate + Diphosphate  (cytosol)
   Genes: WP_057465509.1 and WP_093524011.1

59. Molybdopterin synthase
   Cyclic pyranopterin monophosphate + Cu2+ + 2 MoaD Protein with thiocarboxylate → 5 H+ + 2 MoaD Protein with carboxylate + Molybdopterin  (cytosol)
   Genes: WP_057463580.1 and WP_093518219.1

60. Molybdopterin synthase sulfurylase
   ATP + H+ + MoaD Protein with carboxylate → MoaD Protein with bound AMP + Diphosphate  (cytosol)
   Genes: WP_093519107.1 or WP_093522384.1

61. MoaD sulfuration (nadh, assumed)
   IscS with bound sulfur + MoaD Protein with bound AMP + Nicotinamide adenine dinucleotide - reduced → AMP + IscS sulfur acceptor protein + MoaD Protein with thiocarboxylate + Nicotinamide adenine dinucleotide  (cytosol)

62. ISC Cysteine desulfuration
   L-Cysteine + IscS sulfur acceptor protein → L-Alanine + IscS with bound sulfur  (cytosol)
   Genes: WP_093522838.1

63. Molybdopterin adenylyltransferase, EC 2.7.7.75
   ATP + H+ + Molybdopterin → Adenylated molybdopterin + Diphosphate  (cytosol)
   Genes: WP_093518827.1

64. Bis-molybdenum cofactor synthase
   Molybdenum cofactor + Adenylated molybdopterin → AMP + Bis-molybdenum cofactor + Cu2+  (cytosol)
   Genes: WP_093520695.1 or WP_093521116.1

65. Bis-molybdopterin guanine dinucleotide synthase (single GDP)
   Bis-molybdenum cofactor + GTP + H+ → Bis-molybdopterin mono-guanine dinucleotide + Diphosphate  (cytosol)
   Genes: WP_093520693.1

66. Bis-molybdopterin guanine dinucleotide synthase
   Bis-molybdopterin mono-guanine dinucleotide + GTP + H+ → Bis-molybdopterin guanine dinucleotide + Diphosphate  (cytosol)
   Genes: WP_093520693.1

67. Molybdenum cofactor synthase
   2 H+ + Molybdate + Adenylated molybdopterin → AMP + Cu2+ + H2O + Molybdenum cofactor  (cytosol)
   Genes: WP_093520695.1 or WP_093521116.1

68. 3,4-Dihydroxy-2-butanone-4-phosphate synthase, EC 4.1.99.12
   D-Ribulose 5-phosphate → 3,4-dihydroxy-2-butanone 4-phosphate + Formate + H+  (cytosol)
   Genes: WP_093517324.1 or WP_093524281.1

69. Riboflavin synthase, EC 2.5.1.78
   4-(1-D-Ribitylamino)-5-aminouracil + 3,4-dihydroxy-2-butanone 4-phosphate → 6,7-Dimethyl-8-(1-D-ribityl)lumazine + 2 H2O + Phosphate  (cytosol)
   Genes: WP_057464297.1 or (WP_057464297.1 and WP_093520852.1)

70. Riboflavin synthase, EC 2.5.1.9
   2 6,7-Dimethyl-8-(1-D-ribityl)lumazine → 4-(1-D-Ribitylamino)-5-aminouracil + Riboflavin  (cytosol)
   Genes: WP_057464297.1 or WP_093520852.1 or (WP_057464297.1 and WP_093520852.1)

71. Riboflavin kinase, EC 2.7.1.26
   ATP + Riboflavin → ADP + FMN + H+  (cytosol)
   Genes: WP_093517524.1 or WP_093520008.1

72. FMN adenylyltransferase, EC 2.7.7.2
   ATP + FMN + H+ → Flavin adenine dinucleotide oxidized + Diphosphate  (cytosol)
   Genes: WP_093517524.1

73. FMN reductase, EC 1.5.1.42
   FMN + H+ + Nicotinamide adenine dinucleotide - reduced → Reduced FMN + Nicotinamide adenine dinucleotide  (cytosol)
   Genes: WP_093521812.1

74. 1-Deoxy-D-xylulose kinase, EC 2.7.1
   ATP + 1-deoxy-D-xylulose → ADP + 1-deoxy-D-xylulose 5-phosphate + H+  (cytosol)

75. 1-deoxy-D-xylulose reductoisomerase, EC 1.1.1.267
   1-deoxy-D-xylulose 5-phosphate + H+ + Nicotinamide adenine dinucleotide phosphate - reduced → 2-C-methyl-D-erythritol 4-phosphate + Nicotinamide adenine dinucleotide phosphate  (cytosol)
   Genes: WP_093521080.1

76. 2-C-methyl-D-erythritol 4-phosphate cytidylyltransferase, EC 2.7.7.60
   2-C-methyl-D-erythritol 4-phosphate + CTP + H+ → 4-(cytidine 5'-diphospho)-2-C-methyl-D-erythritol + Diphosphate  (cytosol)
   Genes: WP_093521864.1

77. 4-(cytidine 5'-diphospho)-2-C-methyl-D-erythritol kinase, EC 2.7.1.148
   4-(cytidine 5'-diphospho)-2-C-methyl-D-erythritol + ATP → 2-phospho-4-(cytidine 5'-diphospho)-2-C-methyl-D-erythritol + ADP + H+  (cytosol)
   Genes: WP_093521556.1

78. 2-C-methyl-D-erythritol 2,4-cyclodiphosphate synthase, EC 4.6.1.12
   2-phospho-4-(cytidine 5'-diphospho)-2-C-methyl-D-erythritol → 2-C-methyl-D-erythritol 2,4-cyclodiphosphate + CMP  (cytosol)
   Genes: WP_093521864.1

79. 2C-methyl-D-erythritol 2,4 cyclodiphosphate dehydratase
   2-C-methyl-D-erythritol 2,4-cyclodiphosphate + Nicotinamide adenine dinucleotide - reduced → 1-hydroxy-2-methyl-2-(E)-butenyl 4-diphosphate + H2O + Nicotinamide adenine dinucleotide  (cytosol)
   Genes: WP_093515932.1

80. 1-hydroxy-2-methyl-2-(E)-butenyl 4-diphosphate reductase (dmpp), EC 1.17.1.2
   H+ + 1-hydroxy-2-methyl-2-(E)-butenyl 4-diphosphate + Nicotinamide adenine dinucleotide - reduced → Dimethylallyl diphosphate + H2O + Nicotinamide adenine dinucleotide  (cytosol)
   Genes: WP_093517072.1 or WP_093517416.1

81. Dimethylallyltranstransferase, EC 2.5.1.1
   Dimethylallyl diphosphate + Isopentenyl diphosphate → Geranyl diphosphate + Diphosphate  (cytosol)
   Genes: WP_093516055.1 or WP_093521374.1

82. Geranyltranstransferase, EC 2.5.1.10
   Geranyl diphosphate + Isopentenyl diphosphate → Farnesyl diphosphate + Diphosphate  (cytosol)
   Genes: WP_093516055.1 or WP_093521374.1 or WP_093521692.1

83. Octaprenyl pyrophosphate synthase, EC 2.5.1.90
   Farnesyl diphosphate + 5 Isopentenyl diphosphate → All-trans-Octaprenyl diphosphate + 5 Diphosphate  (cytosol)
   Genes: WP_093521374.1

84. 1,4-dihydroxy-2-naphthoate octaprenyltransferase, EC 2.5.1.74
   1,4-Dihydroxy-2-naphthoate + H+ + All-trans-Octaprenyl diphosphate → 2-Demethylmenaquinol 8 + CO2 + Diphosphate  (cytosol)

85. S-adenosylmethione:2-demthylmenaquinole methyltransferase (menaquinone 8), EC 2.1.1.163
   2-Demethylmenaquinol 8 + S-Adenosyl-L-methionine → S-Adenosyl-L-homocysteine + H+ + Menaquinol 8  (cytosol)
   Genes: WP_057465820.1 or WP_063309091.1 or WP_093523963.1

86. Hydroxybenzoate octaprenyltransferase, EC 2.5.1.39
   4-Hydroxybenzoate + All-trans-Octaprenyl diphosphate → 3-Octaprenyl-4-hydroxybenzoate + Diphosphate  (cytosol)
   Genes: WP_063298797.1

87. Octaprenyl-hydroxybenzoate decarboxylase, EC 4.1.1.98
   3-Octaprenyl-4-hydroxybenzoate + H+ → 2-Octaprenylphenol + CO2  (cytosol)
   Genes: WP_093516819.1 or WP_093516821.1 or (WP_093516819.1 and WP_093516821.1)

88. 2-Octaprenylphenol hydroxylase
   2-Octaprenylphenol + 0.5 O2 → 2-Octaprenyl-6-hydroxyphenol  (cytosol)
   Genes: WP_093516422.1

89. Undecaprenyl diphosphate synthase, EC 2.5.1, 2.5.1.31, 2.5.1.
   Farnesyl diphosphate + 8 Isopentenyl diphosphate → 8 Diphosphate + Undecaprenyl diphosphate  (cytosol)
   Genes: WP_093521076.1

90. 1-hydroxy-2-methyl-2-(E)-butenyl 4-diphosphate reductase (ipdp), EC 1.17.1.2
   H+ + 1-hydroxy-2-methyl-2-(E)-butenyl 4-diphosphate + Nicotinamide adenine dinucleotide - reduced → H2O + Isopentenyl diphosphate + Nicotinamide adenine dinucleotide  (cytosol)
   Genes: WP_093517072.1 or WP_093517416.1

91. Thiazole phosphate synthesis
   ATP + L-Cysteine + 1-deoxy-D-xylulose 5-phosphate + L-Tyrosine → 4-Methyl-5-(2-phosphoethyl)-thiazole + L-Alanine + AMP + CO2 + H+ + H2O + Diphosphate + 4-Hydroxy-benzyl alcohol  (cytosol)
   Genes: WP_093519103.1 or WP_093520854.1

92. Erythrose 4-phosphate dehydrogenase, EC 1.2.1.72
   D-Erythrose 4-phosphate + H2O + Nicotinamide adenine dinucleotide ⇌ 4-Phospho-D-erythronate + 2 H+ + Nicotinamide adenine dinucleotide - reduced  (cytosol)
   Genes: WP_057461993.1

93. Erythronate 4-phosphate (4per) dehydrogenase, EC 1.1.1.290
   4-Phospho-D-erythronate + Nicotinamide adenine dinucleotide ⇌ H+ + Nicotinamide adenine dinucleotide - reduced + 2-Oxo-3-hydroxy-4-phosphobutanoate  (cytosol)
   Genes: WP_093520160.1

94. FAD reductase, EC 1.5.1.45
   Flavin adenine dinucleotide oxidized + H+ + Nicotinamide adenine dinucleotide - reduced → Flavin adenine dinucleotide reduced + Nicotinamide adenine dinucleotide  (cytosol)
   Genes: WP_093516593.1

95. GDP diphosphokinase, EC 2.7.6.5
   ATP + GDP → AMP + H+ + Guanosine 3',5'-bis(diphosphate)  (cytosol)
   Genes: WP_093520832.1

96. Guanosine-3',5'-bis(diphosphate) 3'-diphosphatase, EC 3.1.7.2
   H2O + Guanosine 3',5'-bis(diphosphate) → GDP + Diphosphate  (cytosol)
   Genes: WP_093520832.1

97. Glutathione hydralase (periplasmic), EC 3.4.19, 3.4.19.13
   Reduced glutathione + H2O → Cys-Gly + L-Glutamate  (periplasm)

98. GTP cyclohydrolase I, EC 3.5.4.16
   GTP + H2O → 2-Amino-4-hydroxy-6-(erythro-1,2,3-trihydroxypropyl)dihydropteridine triphosphate + Formate + H+  (cytosol)
   Genes: WP_057462520.1 or WP_063310993.1 or WP_093516117.1

99. Dihydroneopterin triphosphate pyrophosphatase, EC 3.6.1.67
   2-Amino-4-hydroxy-6-(erythro-1,2,3-trihydroxypropyl)dihydropteridine triphosphate + H2O → Dihydroneopterin monophosphate + H+ + Diphosphate  (cytosol)
   Genes: WP_093515842.1 or WP_093515892.1 or WP_093515987.1 or WP_093516694.1 or WP_093517173.1 or WP_093520856.1

100. Dihydroneopterin monophosphate dephosphorylase, EC 3.6.1.-
   Dihydroneopterin monophosphate + H2O → Dihydroneopterin + Phosphate  (cytosol)
   Genes: WP_093515892.1 or WP_093515987.1 or WP_093516694.1 or WP_093517173.1

101. Dihydroneopterin aldolase reversible, EC 4.1.2.25
   Dihydroneopterin ⇌ 6-hydroxymethyl dihydropterin + Glycolaldehyde  (cytosol)
   Genes: WP_057462970.1 or WP_093523428.1

102. 6-hydroxymethyl-dihydropterin pyrophosphokinase, EC 2.7.6.3
   6-hydroxymethyl dihydropterin + ATP → 6-hydroxymethyl-dihydropterin pyrophosphate + AMP + H+  (cytosol)
   Genes: WP_093515992.1

103. GTP cyclohydrolase II (25drapp), EC 3.5.4.25
   GTP + 3 H2O → 2,5-Diamino-6-(ribosylamino)-4-(3H)-pyrimidinone 5'-phosphate + Formate + 2 H+ + Diphosphate  (cytosol)
   Genes: WP_093517324.1

104. Diaminohydroxyphosphoribosylaminopryrimidine deaminase (25drapp), EC 3.5.4.26
   2,5-Diamino-6-(ribosylamino)-4-(3H)-pyrimidinone 5'-phosphate + H+ + H2O → 5-Amino-6-(5'-phosphoribosylamino)uracil + Ammonium  (cytosol)
   Genes: WP_093520850.1

105. 5-amino-6-(5-phosphoribosylamino)uracil reductase, EC 1.1.1.193
   5-Amino-6-(5'-phosphoribosylamino)uracil + H+ + Nicotinamide adenine dinucleotide phosphate - reduced → 5-Amino-6-(5'-phosphoribitylamino)uracil + Nicotinamide adenine dinucleotide phosphate  (cytosol)
   Genes: WP_093520850.1

106. Pyrimidine phosphatase, EC 3.1.3.-
   5-Amino-6-(5'-phosphoribitylamino)uracil + H2O → 4-(1-D-Ribitylamino)-5-aminouracil + Phosphate  (cytosol)

107. GTP diphosphokinase, EC 2.7.6.5
   ATP + GTP → AMP + Guanosine 3'-diphosphate 5'-triphosphate + H+  (cytosol)
   Genes: WP_093520832.1

108. Guanosine 3'-diphosphate 5'-triphosphate 3'-diphosphatase, EC 3.1.7.2
   Guanosine 3'-diphosphate 5'-triphosphate + H2O → GTP + Diphosphate  (cytosol)
   Genes: WP_093520832.1

109. Hydroxyethylthiazole kinase, EC 2.7.1.50
   4-Methyl-5-(2-hydroxyethyl)-thiazole + ATP → 4-Methyl-5-(2-phosphoethyl)-thiazole + ADP + H+  (cytosol)
   Genes: WP_093516593.1 or WP_093521209.1

110. Hydroxymethylpyrimidine kinase (ATP), EC 2.7.1.49
   4-Amino-5-hydroxymethyl-2-methylpyrimidine + ATP → 4-Amino-2-methyl-5-phosphomethylpyrimidine + ADP + H+  (cytosol)
   Genes: WP_063308828.1 or WP_093519277.1 or WP_093521212.1

111. Isochorismate synthase, EC 5.4.4.2
   Chorismate ⇌ Isochorismate  (cytosol)

112. Lipoyl(octanoyl) transferase
   H+ + Octanoyl-ACP (n-C8:0ACP) → Acyl carrier protein + Octanoate (protein bound)  (cytosol)
   Genes: WP_093523422.1

113. Lipoate synthase
   [4Fe-4S] iron-sulfur cluster + 2 S-Adenosyl-L-methionine + H+ + Nicotinamide adenine dinucleotide + Octanoate (protein bound) → [2Fe-2S] iron-sulfur cluster + 2 5'-Deoxyadenosine + 2 Fe2+ + Lipoate (protein bound) + 2 L-Methionine + Nicotinamide adenine dinucleotide - reduced  (cytosol)
   Genes: WP_063311276.1

114. Biotin synthase
   [2Fe-2S] iron-sulfur cluster + S-Adenosyl-L-methionine + Dethiobiotin → [2Fe-1S] desulfurated iron-sulfur cluster + Biotin + 5'-Deoxyadenosine + H+ + L-Methionine  (cytosol)
   Genes: WP_063311141.1

115. SUF [2Fe-2S] regeneration
   [2Fe-1S] desulfurated iron-sulfur cluster + ATP + H2O + SufBCD scaffold complex + SufSE with bound sulfur → ADP + 5 H+ + Phosphate + SufBCD with bound [2Fe-2S] cluster + SufSE sulfur acceptor complex  (cytosol)
   Genes: WP_057465164.1 and WP_057465165.1 and WP_093522028.1 and WP_093522834.1 and WP_093522836.1

116. SUF [2Fe-2S] Synthesis II
   ATP + Flavin adenine dinucleotide reduced + 2 Fe2+ + H2O + SufBCD with bound [2Fe-2S] cluster + 2 SufSE with bound sulfur → ADP + Flavin adenine dinucleotide oxidized + 7 H+ + Phosphate + SufBCD with two bound [2Fe-2S] clusters + 2 SufSE sulfur acceptor complex  (cytosol)

117. SUF [4Fe-4S] Reduction
   Flavin adenine dinucleotide reduced + 2 H+ + SufBCD with two bound [2Fe-2S] clusters → Flavin adenine dinucleotide oxidized + SufBCD with bound [4Fe-4S] cluster  (cytosol)
   Genes: WP_057465164.1 and WP_057465165.1 and WP_093522836.1

118. SUF [4Fe-4S] Transfer
   4 H+ + SufBCD with bound [4Fe-4S] cluster → [4Fe-4S] iron-sulfur cluster + SufBCD scaffold complex  (cytosol)

119. SUF Cysteine desulfuration
   L-Cysteine + SufSE sulfur acceptor complex → L-Alanine + SufSE with bound sulfur  (cytosol)
   Genes: WP_093522028.1 and WP_093522834.1

120. 3-methyl-2-oxobutanoate hydroxymethyltransferase, EC 2.1.2.11
   3-Methyl-2-oxobutanoate + H2O + 5,10-Methylenetetrahydrofolate → 2-Dehydropantoate + 5,6,7,8-Tetrahydrofolate  (cytosol)
   Genes: WP_093517689.1

121. 2-dehydropantoate 2-reductase, EC 1.1.1.169
   2-Dehydropantoate + H+ + Nicotinamide adenine dinucleotide phosphate - reduced → Nicotinamide adenine dinucleotide phosphate + (R)-Pantoate  (cytosol)

122. Pantothenate synthase, EC 6.3.2.1
   Beta-Alanine + ATP + (R)-Pantoate → AMP + H+ + (R)-Pantothenate + Diphosphate  (cytosol)
   Genes: WP_093523498.1

123. Pantothenate kinase, EC 2.7.1.33
   ATP + (R)-Pantothenate → D-4'-Phosphopantothenate + ADP + H+  (cytosol)
   Genes: WP_093516510.1

124. Phosphopantothenate-cysteine ligase, EC 6.3.2.5
   D-4'-Phosphopantothenate + CTP + L-Cysteine → N-((R)-4-Phosphopantothenoyl)-L-cysteine + CMP + H+ + Diphosphate  (cytosol)
   Genes: WP_057461513.1 or WP_093516306.1

125. Phosphopantothenoylcysteine decarboxylase, EC 4.1.1.36
   N-((R)-4-Phosphopantothenoyl)-L-cysteine + H+ → CO2 + Pantetheine 4'-phosphate  (cytosol)
   Genes: WP_057461513.1 or WP_093516306.1

126. Pantetheine-phosphate adenylyltransferase, EC 2.7.7.3
   ATP + H+ + Pantetheine 4'-phosphate → Dephospho-CoA + Diphosphate  (cytosol)
   Genes: WP_093521712.1

127. Dephospho-CoA kinase, EC 2.7.1.24
   ATP + Dephospho-CoA → ADP + Coenzyme A + H+  (cytosol)
   Genes: WP_093516220.1

128. NAD diphosphatase, EC 3.6.1.9
   H2O + Nicotinamide adenine dinucleotide → AMP + 2 H+ + NMN  (cytosol)
   Genes: WP_093516559.1 or WP_093517978.1

129. Nicotinamide-nucleotide adenylyltransferase, EC 2.7.7.18
   ATP + H+ + NMN → Nicotinamide adenine dinucleotide + Diphosphate  (cytosol)
   Genes: WP_093517082.1

130. NAD kinase, EC 2.7.1.23
   ATP + Nicotinamide adenine dinucleotide → ADP + H+ + Nicotinamide adenine dinucleotide phosphate  (cytosol)
   Genes: WP_093521461.1

131. NAD synthase (nh3), EC 6.3.1.5
   ATP + Deamino-NAD+ + Ammonium → AMP + H+ + Nicotinamide adenine dinucleotide + Diphosphate  (cytosol)
   Genes: WP_093520737.1

132. Nmn hydrolysis, EC 3.1.3.5
   H2O + NMN → Phosphate + N Ribosylnicotinamide C11H15N2O5  (extracellular space)
   Genes: WP_093522885.1

133. Nicotinamidase, EC 3.5.1.19
   H2O + Nicotinamide → Nicotinate + Ammonium  (cytosol)
   Genes: WP_057463817.1 or WP_093516057.1 or WP_093523623.1 or WP_093523625.1 or WP_093523627.1

134. Nicotinic acid mononucleotide pyrophosphorylase, EC 6.3.4.21
   ATP + H2O + Nicotinate + 5-Phospho-alpha-D-ribose 1-diphosphate → ADP + Nicotinate D-ribonucleotide + Phosphate + Diphosphate  (cytosol)
   Genes: WP_093517751.1

135. Ribosylnicotinamide kinase, EC 2.7.1.22
   ATP + N Ribosylnicotinamide C11H15N2O5 → ADP + H+ + NMN  (cytosol)
   Genes: WP_093517183.1

136. O-succinylbenzoate-CoA synthase, EC 4.2.1.113
   2-Succinyl-6-hydroxy-2,4-cyclohexadiene-1-carboxylate → H2O + O-Succinylbenzoate  (cytosol)
   Genes: WP_093524099.1

137. O-succinylbenzoate-CoA ligase, EC 6.2.1.26
   ATP + Coenzyme A + O-Succinylbenzoate → AMP + Diphosphate + O-Succinylbenzoyl-CoA  (cytosol)
   Genes: WP_093518656.1

138. 1,4-dihydroxy-2-napthoyl-CoA synthase
   H+ + O-Succinylbenzoyl-CoA → 1,4-dihydroxy-2-napthoyl-CoA + H2O  (cytosol)

139. 1,4-dihydroxy-2-napthoyl-CoA thioesterase
   1,4-dihydroxy-2-napthoyl-CoA + H2O → Coenzyme A + 1,4-Dihydroxy-2-naphthoate + H+  (cytosol)
   Genes: WP_063291531.1

Genes: WP_093517435.1, WP_093519045.1, WP_093520494.1, WP_063297549.1, WP_057465820.1, WP_063309091.1, WP_093523963.1, WP_093518897.1, WP_093519097.1, WP_093520850.1, WP_093517359.1, WP_093520695.1, WP_093521116.1, WP_093520693.1, WP_063311141.1, WP_093521556.1, WP_057465509.1, WP_093524011.1, WP_093516661.1, WP_093518271.1, WP_093516290.1, WP_093517178.1, WP_093517324.1, WP_093524281.1, WP_093517946.1, WP_093516242.1, WP_063291531.1, WP_057462970.1, WP_093523428.1, WP_093515996.1, WP_093516055.1, WP_093521374.1, WP_093517072.1, WP_093517416.1, WP_093515892.1, WP_093515987.1, WP_093516694.1, WP_093517173.1, WP_093515842.1, WP_093520856.1, WP_093516220.1, WP_093521080.1, WP_057461993.1, WP_093516593.1, WP_057461388.1, WP_093519994.1, WP_093517524.1, WP_093521812.1, WP_093520832.1, WP_093522253.1, WP_063311462.1, WP_093520586.1, WP_093521692.1, WP_093520593.1, WP_082830466.1, WP_057462520.1, WP_063310993.1, WP_093516117.1, WP_063298797.1, WP_093517443.1, WP_093521209.1, WP_063308828.1, WP_093519277.1, WP_093521212.1, WP_093515992.1, WP_093522838.1, WP_093523422.1, WP_063311276.1, WP_093515932.1, WP_093521864.1, WP_093517689.1, WP_093518827.1, WP_057463580.1, WP_093518219.1, WP_093519107.1, WP_093522384.1, WP_093516559.1, WP_093517978.1, WP_093521461.1, WP_093520737.1, WP_093517751.1, WP_093517082.1, WP_093522885.1, WP_057463817.1, WP_093516057.1, WP_093523623.1, WP_093523625.1, WP_093523627.1, WP_093517361.1, WP_093516819.1, WP_093516821.1, WP_093516422.1, WP_093523498.1, WP_063295574.1, WP_093518490.1, WP_093520484.1, WP_093520160.1, WP_093516510.1, WP_093520842.1, WP_057461513.1, WP_093516306.1, WP_093515826.1, WP_093516214.1, WP_093518199.1, WP_093521712.1, WP_093517357.1, WP_093520008.1, WP_057464297.1, WP_093520852.1, WP_093517183.1, WP_057465164.1, WP_057465165.1, WP_093522028.1, WP_093522834.1, WP_093522836.1, WP_093519339.1, WP_093518730.1, WP_093523177.1, WP_093518656.1, WP_093524099.1, WP_093518171.1, WP_093519103.1, WP_093520854.1, WP_093516591.1, WP_093519105.1, WP_093523410.1, WP_093521076.1, WP_093516836.1, WP_082596853.1

Subsystem: Cofactor and Prosthetic Group Biosynthesis